D-galactose 6-phosphate degradation in Staphylococcus rostri

Class: Carbohydrate metabolism. Proteins placed by automatic annotation (unreviewed entries).

Sub-pathway: D-tagatose 6-phosphate from D-galactose 6-phosphate
Step 1 of 1: galactose-6-phosphate isomerase (EC 5.3.1.26). Genes: lacA (CD122_09550, A0A2K3YJ65), lacB (CD122_09545, A0A2K3YJ68)
  aldehydo-D-galactose 6-phosphate = keto-D-tagatose 6-phosphate [RHEA:13033]
